AGORA2 Lactobacillus fermentum F 6: Glycolysis/gluconeogenesis
Organism: Lactobacillus fermentum F 6
26 reactions and 47 genes.
Reactions are grouped by the subsystem they have in other AGORA2 strains.

1. Acetyl Coenzyme A Synthetase, EC 6.2.1.1
   Acetate + ATP + CoA -> Acetyl-CoA + AMP + Diphosphate  (cytoplasm)
   Rhea 23179; KEGG R00235; MetaNetX MNXR95413

2. pyruvate dehydrogenase (dihydrolipoamide) reversible, EC 2.3.1.12
   S-Acetyldihydrolipoamide + CoA <-> Acetyl-CoA + dihydrolipoamide  (cytoplasm)
   Genes: LBFF_RS06320
   MetaNetX MNXR55828

3. pyruvate dehydrogenase (dihydrolipoamide dehydrogenase), EC 1.8.1.4
   dihydrolipoamide + NAD+ -> H+ + lipoamide + NADH  (cytoplasm)
   Genes: LBFF_RS06315
   MetaNetX MNXR55548

4. alpha-D-Hexose 1-phosphate 1,6-phosphomutase
   alpha-D-Hexose 1-phosphate <-> alpha-D-Hexose 6-phosphate  (cytoplasm)
   Genes: pgmB or LBFF_RS00140

5. alcohol dehydrogenase (ethanol), EC 1.1.1.1, 1.1.1.71
   Ethanol + NAD+ <-> Acetaldehyde + H+ + NADH  (cytoplasm)
   Genes: WP_041814003.1 or LBFF_RS04505 or LBFF_RS08775 or LBFF_RS01555 or LBFF_RS00950 or WP_015638890.1 or LBFF_RS08440 or WP_041814122.1 or LBFF_RS05290 or LBFF_RS08775 or WP_041814003.1 or LBFF_RS04505 or LBFF_RS01555 or LBFF_RS00950 or WP_041814122.1 or LBFF_RS08440 or WP_015638890.1 or LBFF_RS05290
   Rhea 25293; KEGG R00754; MetaNetX MNXR95725

6. Enolase, EC 4.2.1.11
   D-Glycerate 2-phosphate <-> H2O + Phosphoenolpyruvate  (cytoplasm)
   Genes: 767453.3.407_3.peg
   Rhea 10167; KEGG R00658; MetaNetX MNXR97932

7. Pyruvate Kinase, EC 2.7.1.40
   ADP + H+ + Phosphoenolpyruvate -> ATP + Pyruvate  (cytoplasm)
   Genes: 767453.3.924_36.peg
   Rhea 18160; KEGG R00200; MetaNetX MNXR103371

8. L-Lactate Dehydrogenase, EC 1.1.1.27
   L-lactate + NAD+ <-> H+ + NADH + Pyruvate  (cytoplasm)
   Genes: WP_015638630.1 or WP_012391154.1 or LBFF_RS01930 or LBFF_RS08715 or WP_015639434.1 or LBFF_RS03245 or LBFF_RS04385 or FA028_RS08110 or LBFF_RS07895 or LBFF_RS07895 or FA028_RS08110 or LBFF_RS04385 or WP_015639434.1 or LBFF_RS03245 or LBFF_RS01930 or LBFF_RS08715 or WP_015638630.1 or WP_012391154.1
   Rhea 23447; KEGG R00703; MetaNetX MNXR101040

9. fructose-1-phosphate kinase, EC 2.7.1.56
   ATP + D-Fructose 1-phosphate -> ADP + D-Fructose 1,6-bisphosphate + H+  (cytoplasm)
   Genes: WP_041813998.1 or LBFF_RS09930
   MetaNetX MNXR2301

10. Fructose-Bisphosphate Aldolase, EC 4.1.2.13
   D-Fructose 1,6-bisphosphate <-> Dihydroxyacetone phosphate + Glyceraldehyde 3-phosphate  (cytoplasm)
   Rhea 14732; KEGG R01068; MetaNetX MNXR99459

11. Triose-Phosphate Isomerase, EC 5.3.1.1
   Dihydroxyacetone phosphate <-> Glyceraldehyde 3-phosphate  (cytoplasm)
   Genes: 767453.3.406_45.peg or 767453.3.456_45.peg
   KEGG R01015; MetaNetX MNXR104918

12. Glyceraldehyde-3-Phosphate Dehydrogenase, EC 1.2.1.12, 1.2.1.59
   Glyceraldehyde 3-phosphate + NAD+ + phosphate <-> 3-Phospho-D-glyceroyl phosphate + H+ + NADH  (cytoplasm)
   Rhea 10303; KEGG R01061; MetaNetX MNXR100040

13. D-Glyceraldehyde-3-phosphate:NADP+ oxidoreductase(phosphorylating), EC 1.2.1.13, 1.2.1.59
   Glyceraldehyde 3-phosphate + NADP+ + phosphate <-> 3-Phospho-D-glyceroyl phosphate + H+ + NADPH  (cytoplasm)
   Genes: 767453.3.46_12.peg
   MetaNetX MNXR50925

14. Phosphoglycerate Kinase, EC 2.7.2.3
   3-Phospho-D-glycerate + ATP <-> 3-Phospho-D-glyceroyl phosphate + ADP  (cytoplasm)
   Genes: 767453.3.405_30.peg
   Rhea 14804; KEGG R01512; MetaNetX MNXR102538

15. aldose 1-epimerase (glucose), reversible, EC 5.1.3.3
   beta D-glucose <-> D-glucose  (cytoplasm)
   Genes: LBFF_RS09220 or FA028_RS06645
   MetaNetX MNXR93728

16. Hexokinase (D-Glucose:ATP), EC 2.7.1.1, 2.7.1.2
   ATP + D-glucose -> ADP + D-Glucose 6-phosphate + H+  (cytoplasm)
   Genes: LBFF_RS06980 or WP_015639232.1
   Rhea 17828; KEGG R00299; MetaNetX MNXR100612

17. alpha-D-Glucose 6-phosphate ketol-isomerase, EC 5.3.1.9
   D-Glucose 6-phosphate <-> beta-D-glucose 6-phosphate  (cytoplasm)
   Genes: LBFF_RS09365 or FA028_RS02425
   MetaNetX MNXR69084

18. beta-D-Glucose 6-phosphate ketol-isomerase, EC 5.3.1.9
   beta-D-glucose 6-phosphate <-> D-Fructose 6-phosphate  (cytoplasm)
   Genes: FA028_RS02425 or LBFF_RS09365
   MetaNetX MNXR82946

19. Phosphofructokinase, EC 2.7.1.11
   ATP + D-Fructose 6-phosphate -> ADP + D-Fructose 1,6-bisphosphate + H+  (cytoplasm)
   MetaNetX MNXR102507

20. Glucose-6-Phosphate Isomerase, EC 5.3.1.9
   D-Glucose 6-phosphate <-> D-Fructose 6-phosphate  (cytoplasm)
   Genes: 767453.3.1877_27.peg or 767453.3.450_27.peg or 767453.3.451_27.peg
   MetaNetX MNXR102535

21. phosphoglucomutase, EC 5.4.2.2
   beta D-Glucose 1-phosphate <-> beta-D-glucose 6-phosphate  (cytoplasm)
   Genes: pgmB or LBFF_RS00140 or LBFF_RS00140 or pgmB
   MetaNetX MNXR6562

22. Phosphoglucomutase, EC 5.4.2.2, 5.4.2.5, 5.4.2.8
   D-Glucose 1-phosphate <-> D-Glucose 6-phosphate  (cytoplasm)
   Genes: WP_015638632.1 or LBFF_RS01940 or pgmB or LBFF_RS00140
   KEGG R08639; MetaNetX MNXR102548

23. ATPD-glucose 6-phosphotransferase, EC 2.7.1.1
   ATP + beta D-glucose -> ADP + beta-D-glucose 6-phosphate + H+  (cytoplasm)
   Genes: LBFF_RS06980 or WP_015639232.1
   MetaNetX MNXR5673

24. 3-Phospho-D-erythronate hydro-lyase
   3-Phospho-D-erythronate <-> H2O + Phosphoenol-4-deoxy-3-tetrulosonate  (cytoplasm)
   Genes: LBFF_RS09190

25. Phosphofructokinase, EC 2.7.1.11
   ATP + D-Tagatose 6-phosphate -> ADP + H+ + D-Tagatose 1,6-biphosphate  (cytoplasm)
   Genes: LBFF_RS08510 or LBFF_RS07320 or WP_041813998.1 or LBFF_RS09930
   MetaNetX MNXR4173

26. Phosphoglycerate Mutase, EC 5.4.2.1, 5.4.2.11, 5.4.2.12
   D-Glycerate 2-phosphate <-> 3-Phospho-D-glycerate  (cytoplasm)
   Genes: 767453.3.141_33.peg or 767453.3.271_33.peg or 767453.3.801_33.peg
   Rhea 15904; KEGG R01518; MetaNetX MNXR102547